# Arginine and proline metabolism - Sporomusa silvacetica
KEGG pathway ssid00330
Organism: Sporomusa silvacetica (Prokaryotes > Bacteria > other Bacillota > Sporomusa)
Genes are placed on KEGG's reference pathway by orthology. The organism may not use every step.
Only part of this genome's gene assignments is listed here.
Class: Metabolism > Amino acid metabolism

Proline biosynthesis, glutamate => proline (module M00015, complete in this genome):
1. L-Glutamate => L-Glutamyl 5-phosphate. ATP + L-Glutamate <=> ADP + L-Glutamyl 5-phosphate (R00239, EC 2.7.2.11). Catalysed by glutamate 5-kinase: proB (SPSIL_020300).
2. L-Glutamyl 5-phosphate => L-Glutamate 5-semialdehyde. L-Glutamate 5-semialdehyde + Orthophosphate + NADP+ <=> L-Glutamyl 5-phosphate + NADPH + H+ (R03313, EC 1.2.1.41). Catalysed by glutamate-5-semialdehyde dehydrogenase: proA (SPSIL_020310).
3. L-Glutamate 5-semialdehyde <=> (S)-1-Pyrroline-5-carboxylate. L-Glutamate 5-semialdehyde <=> (S)-1-Pyrroline-5-carboxylate + H2O (R03314). Non-enzymatic.
4. (S)-1-Pyrroline-5-carboxylate <=> L-Proline. L-Proline + NADP+ <=> (S)-1-Pyrroline-5-carboxylate + NADPH + H+ (R01251, EC 1.5.1.2). Catalysed by pyrroline-5-carboxylate reductase: proC (SPSIL_025010).

Polyamine biosynthesis, arginine => ornithine => putrescine (module M00134, complete in this genome):
1. L-Arginine => L-Ornithine. L-Arginine + H2O <=> L-Ornithine + Urea (R00551, EC 3.5.3.1). Catalysed by arginase: rocF (SPSIL_034460).
2. L-Ornithine => Putrescine. L-Ornithine <=> Putrescine + CO2 (R00670, EC 4.1.1.17). Catalysed by ornithine decarboxylase: ldc (SPSIL_001390).

Polyamine biosynthesis, arginine => agmatine => putrescine => spermidine (module M00133, partly present):
1. L-Arginine => Agmatine. L-Arginine <=> Agmatine + CO2 (R00566, EC 4.1.1.19). Catalysed by arginine decarboxylase: speA (SPSIL_001790).
2. Agmatine => Putrescine. Reaction R01157.
3. New starting compound: S-Adenosyl-L-methionine => S-Adenosylmethioninamine. S-Adenosyl-L-methionine + H+ <=> S-Adenosylmethioninamine + CO2 (R00178, EC 4.1.1.50). Catalysed by S-adenosylmethionine decarboxylase: speD (SPSIL_003110), speH (SPSIL_003760).
4. S-Adenosylmethioninamine + Putrescine => Spermidine. S-Adenosylmethioninamine + Putrescine <=> 5'-Methylthioadenosine + Spermidine (R01920, EC 2.5.1.16). Catalysed by spermidine synthase: speE (SPSIL_016060).

Further reactions:
* (S)-1-Pyrroline-5-carboxylate <=> L-Proline. L-Proline + NAD+ <=> (S)-1-Pyrroline-5-carboxylate + NADH + H+ (R01248, EC 1.5.1.2). Catalysed by pyrroline-5-carboxylate reductase: proC.
* Putrescine => 4-Aminobutyraldehyde. Putrescine + 2-Oxoglutarate <=> 4-Aminobutyraldehyde + L-Glutamate (R01155, EC 2.6.1.82). Catalysed by putrescine aminotransferase: patA (SPSIL_024890).
* Carboxyspermidine => Spermidine. Carboxyspermidine <=> Spermidine + CO2 (R09081, EC 4.1.1.96). Catalysed by carboxynorspermidine decarboxylase: nspC (SPSIL_048260).
* Creatinine <=> Creatine. Creatinine + H2O <=> Creatine (R01884, EC 3.5.2.10). Catalysed by creatinine amidohydrolase: iolN (SPSIL_048730).
* Creatinine => N-Methylhydantoin. Creatinine + H2O <=> N-Methylhydantoin + Ammonia (R02922, EC 3.5.4.21). Catalysed by cytosine/creatinine deaminase: codA (SPSIL_016680).
* L-1-Pyrroline-3-hydroxy-5-carboxylate => Hydroxyproline. Hydroxyproline + NAD+ <=> L-1-Pyrroline-3-hydroxy-5-carboxylate + NADH + H+ (R03291, EC 1.5.1.2). Catalysed by pyrroline-5-carboxylate reductase: proC.
* L-1-Pyrroline-3-hydroxy-5-carboxylate => Hydroxyproline. Hydroxyproline + NADP+ <=> L-1-Pyrroline-3-hydroxy-5-carboxylate + NADPH + H+ (R03293, EC 1.5.1.2). Catalysed by pyrroline-5-carboxylate reductase: proC.
* L-erythro-4-Hydroxyglutamate => (4R)-4-Hydroxy-2-oxoglutarate. L-erythro-4-Hydroxyglutamate + 2-Oxoglutarate <=> (4R)-4-Hydroxy-2-oxoglutarate + L-Glutamate (R05052, EC 2.6.1.1). Catalysed by aspartate aminotransferase: aspC_1 (SPSIL_035090).
* L-erythro-4-Hydroxyglutamate => (4R)-4-Hydroxy-2-oxoglutarate. D-Aspartate + (4R)-4-Hydroxy-2-oxoglutarate <=> Oxaloacetate + L-erythro-4-Hydroxyglutamate (R05053, EC 2.6.1.21). Catalysed by D-alanine transaminase: dat (SPSIL_031030).
* D-Proline => 5-Aminopentanoate. 5-Aminopentanoate <=> D-Proline (R02825, EC 1.4.1.12). Catalysed by 2,4-diaminopentanoate dehydrogenase: ord (SPSIL_044650).
* Carboxynorspermidine => Norspermidine. Carboxynorspermidine <=> Norspermidine + CO2 (R09082, EC 4.1.1.96). Catalysed by carboxynorspermidine decarboxylase: nspC.

Modules complete in this genome:
* Polyamine biosynthesis, arginine => ornithine => putrescine (M00134)
* Proline biosynthesis, glutamate => proline (M00015)
